Pectin degradation in Paenibacillus antri

Class: Glycan metabolism. Proteins placed by automatic annotation (unreviewed entries).

Sub-pathway: 2-dehydro-3-deoxy-D-gluconate from pectin
Step 4 of 5: 5-dehydro-4-deoxy-D-glucuronate isomerase (EC 5.3.1.17). Genes: kduI (FE782_20775, A0A5R9G7V1)
  5-dehydro-4-deoxy-D-glucuronate = 3-deoxy-D-glycero-2,5-hexodiulosonate [RHEA:23896]
